Riboflavin biosynthesis in Zoogloea ramigera

Class: Cofactor biosynthesis. Proteins placed by automatic annotation (unreviewed entries).

Sub-pathway: 2-hydroxy-3-oxobutyl phosphate from D-ribulose 5-phosphate
Step 1 of 1: 3,4-dihydroxy-2-butanone-4-phosphate synthase (EC 4.1.99.12). Genes: ribB (ZRA01_16410, A0A4Y4CRM5)
  D-ribulose 5-phosphate = (2S)-2-hydroxy-3-oxobutyl phosphate + formate + H(+) [RHEA:18457]

Sub-pathway: 5-amino-6-(D-ribitylamino)uracil from GTP
Step 1 of 4: GTP cyclohydrolase II (EC 3.5.4.25). Genes: ribA (ZRA01_35410, A0A4Y4CX21)
  GTP + 4 H2O = 2,5-diamino-6-hydroxy-4-(5-phosphoribosylamino)-pyrimidine + formate + 2 phosphate + 3 H(+) [RHEA:23704]
Step 2 of 4: diaminohydroxyphosphoribosylaminopyrimidine deaminase (EC 3.5.4.26); 5-amino-6-(5-phosphoribosylamino)uracil reductase (EC 1.1.1.193). Genes: ribD (ZRA01_28330, A0A4Y4D1V7)
  2,5-diamino-6-hydroxy-4-(5-phosphoribosylamino)-pyrimidine + H2O + H(+) = 5-amino-6-(5-phospho-D-ribosylamino)uracil + NH4(+) [RHEA:21868]
  5-amino-6-(5-phospho-D-ribitylamino)uracil + NADP(+) = 5-amino-6-(5-phospho-D-ribosylamino)uracil + NADPH + H(+) [RHEA:17845]

Sub-pathway: riboflavin from 2-hydroxy-3-oxobutyl phosphate and 5-amino-6-(D-ribitylamino)uracil
Step 1 of 2: 6,7-dimethyl-8-ribityllumazine synthase (EC 2.5.1.78). Genes: ribH (ZRA01_16400, A0A4Y4CX06)
  (2S)-2-hydroxy-3-oxobutyl phosphate + 5-amino-6-(D-ribitylamino)uracil = 6,7-dimethyl-8-(1-D-ribityl)lumazine + phosphate + 2 H2O + H(+) [RHEA:26152]
